A KEGG organism pathway
Organism: Gordonia amicalis (Prokaryotes > Bacteria > Actinomycetota > Gordonia)
Genes are placed on KEGG's reference pathway by orthology. The organism may not use every step.

Reactions:
- 2-Oxo-3-hydroxy-4-phosphobutanoate <=> O-Phospho-4-hydroxy-L-threonine. O-Phospho-4-hydroxy-L-threonine + 2-Oxoglutarate <=> 2-Oxo-3-hydroxy-4-phosphobutanoate + L-Glutamate (R05085, EC 2.6.1.52). Catalysed by phosphoserine aminotransferase: serC (IHQ52_09190).
- Pyridoxine phosphate => Pyridoxal phosphate. Pyridoxine phosphate + Oxygen <=> Hydrogen peroxide + Pyridoxal phosphate (R00278, EC 1.4.3.5). Catalysed by pyridoxamine 5'-phosphate oxidase: IHQ52_01220, pdxH (IHQ52_09200).
- D-Ribose 5-phosphate + D-Glyceraldehyde 3-phosphate + L-Glutamine => Pyridoxal phosphate. D-Ribose 5-phosphate + D-Glyceraldehyde 3-phosphate + L-Glutamine <=> Pyridoxal phosphate + L-Glutamate + 3 H2O + Orthophosphate (R10089, EC 4.3.3.6). Catalysed by pyridoxal 5'-phosphate synthase pdxS subunit: pdxS (IHQ52_16375); pyridoxal 5'-phosphate synthase pdxT subunit: pdxT (IHQ52_16350).
- O-Phospho-4-hydroxy-L-threonine => 4-Hydroxy-L-threonine. O-Phospho-4-hydroxy-L-threonine + H2O <=> 4-Hydroxy-L-threonine + Orthophosphate (R05086, EC 4.2.3.1). Catalysed by threonine synthase: thrC (IHQ52_12215).
- Pyridoxal => Pyridoxal phosphate. ATP + Pyridoxal <=> ADP + Pyridoxal phosphate (R00174, EC 2.7.1.35). Catalysed by pyridoxine kinase: thiD (IHQ52_14615).
- Pyridoxine <=> Pyridoxal. Pyridoxine + Oxygen <=> Pyridoxal + Hydrogen peroxide (R01711, EC 1.4.3.5). Catalysed by pyridoxamine 5'-phosphate oxidase: IHQ52_01220, pdxH.
- Pyridoxine => Pyridoxine phosphate. ATP + Pyridoxine <=> ADP + Pyridoxine phosphate (R01909, EC 2.7.1.35). Catalysed by pyridoxine kinase: thiD.
- Pyridoxamine phosphate => Pyridoxal phosphate. Pyridoxamine phosphate + H2O + Oxygen <=> Pyridoxal phosphate + Ammonia + Hydrogen peroxide (R00277, EC 1.4.3.5). Catalysed by pyridoxamine 5'-phosphate oxidase: IHQ52_01220, pdxH.
- Pyridoxamine <=> Pyridoxal. Pyridoxamine + H2O + Oxygen <=> Pyridoxal + Ammonia + Hydrogen peroxide (R01710, EC 1.4.3.5). Catalysed by pyridoxamine 5'-phosphate oxidase: IHQ52_01220, pdxH.
- Pyridoxamine => Pyridoxamine phosphate. ATP + Pyridoxamine <=> ADP + Pyridoxamine phosphate (R02493, EC 2.7.1.35). Catalysed by pyridoxine kinase: thiD.

The pathway described above: Vitamin B6 metabolism - Gordonia amicalis
KEGG pathway gami00750
Class: Metabolism > Metabolism of cofactors and vitamins

Modules complete in this genome:
- Pyridoxal phosphate biosynthesis, R5P + glyceraldehyde-3P + glutamine => pyridoxal-P (M00916)
